Multi-process regulation > calcium-dependent signalling > calcium sensor and kinase (CPK)
Medicago truncatula, MapMan bin assignment (PLAZA 5.0)

Identifier: 27.7.4
Parent bin: Multi-process regulation > calcium-dependent signalling

Genes assigned to this bin (26):
Medtr3g098070 Medtr5g022030 Medtr1g041150 Medtr3g098090 Medtr1g055255 Medtr5g009830 Medtr1g052530 Medtr0028s0170 Medtr4g132040 Medtr8g095440 Medtr4g107490 Medtr4g066660 Medtr5g099240 Medtr7g106710 Medtr3g051770 Medtr7g091890 Medtr5g092810 Medtr5g092815 Medtr8g099095 Medtr4g132070 Medtr7g106730 Medtr5g089320 Medtr1g054865 Medtr7g068710 Medtr1g096490
Medtr1g026190
